Tricarboxylic acid cycle in Bradyrhizobium diazoefficiens USDA 110

Class: Carbohydrate metabolism. Proteins placed by automatic annotation (unreviewed entries).

Sub-pathway: isocitrate from oxaloacetate
Step 1 of 2: citrate synthase (unknown stereospecificity) (EC 2.3.3.16); citrate (Si)-synthase (EC 2.3.3.1). Genes: cis (Q89XX2)
  oxaloacetate + acetyl-CoA + H2O = citrate + CoA + H(+) [RHEA:16845]

Sub-pathway: succinate from succinyl-CoA (ligase route)
Step 1 of 1: succinate--CoA ligase (ADP-forming) (EC 6.2.1.5); succinate--CoA ligase (GDP-forming) (EC 6.2.1.4). Genes: sucD (Q89X62)
  succinate + ATP + CoA = succinyl-CoA + ADP + phosphate [RHEA:17661]
  GTP + succinate + CoA = succinyl-CoA + GDP + phosphate [RHEA:22120]

Sub-pathway: fumarate from succinate (eukaryal route)
Step 1 of 1: succinate dehydrogenase (EC 1.3.5.1). Genes: sdhB (H7C6L4), sdhA (H7C6R5)
  a quinone + succinate = fumarate + a quinol [RHEA:40523]

Not placed at a step:
Other members. Genes: sdhD (H7C6D9), bll6374 (Q89GH1), cisZ (Q89XX3)
